Chronic myeloid leukemia - Callithrix jacchus (white-tufted-ear marmoset)
KEGG pathway cjc05220
Organism: Callithrix jacchus (white-tufted-ear marmoset) (Eukaryotes > Animals > Mammals > Primates)
The steps and any description are KEGG's general ones. This genome's genes are matched to them by orthology.
Class: Human Diseases > Cancer: specific types

Chronic myeloid leukemia (CML) is a clonal myeloproliferative disorder of a pluripotent stem cell. The natural history of CML has a triphasic clinical course comprising of an initial chronic phase (CP), which is characterized by expansion of functionally normal myeloid cells, followed by an accelerated phase (AP) and finally a more aggressive blast phase (BP), with loss of terminal differentiation capacity. On the cellular level, CML is associated with a specific chromosome abnormality, the t(9; 22) reciprocal translocation that forms the Philadelphia (Ph) chromosome. The Ph chromosome is the result of a molecular rearrangement between the c-ABL proto-oncogene on chromosome 9 and the BCR (breakpoint cluster region) gene on chromosome 22. The BCR/ABL fusion gene encodes p210 BCR/ABL, an oncoprotein, which, unlike the normal p145 c-Abl, has constitutive tyrosine kinase activity and is predominantly localized in the cytoplasm. While fusion of c-ABL and BCR is believed to be the primary cause of the chronic phase of CML, progression to blast crisis requires other molecular changes. Common secondary abnormalities include mutations in TP53, RB, and p16/INK4A, or overexpression of genes such as EVI1. Additional chromosome translocations are also observed,such as t(3;21)(q26;q22), which generates AML1-EVI1.

## Interactions and regulation (reference wiring, genes placed by orthology)
- ABL1/100393591 [BCR1] activates GRB2 and STAT5A/STAT5B.
- ABL1/100393591 [BCR1] activates the complex of CRKL/CRK + CBL and SHC1 group (SHC1, SHC2, SHC3, SHC4) by phosphorylation.
- ABL1/100393591 [BCR1] acts indirectly on MYC.
- The complex of CRKL/CRK + CBL activates PIK3CB group (PIK3CB, PIK3CD, PIK3CA, PIK3R1, PIK3R2, PIK3R3).
- PIK3CB group is linked to AKT2/AKT3/AKT1 via Phosphatidylinositol-3,4,5-trisphosphate.
- AKT2/AKT3/AKT1 activates IKBKB/IKBKG and MDM2/LOC100396301 by phosphorylation.
- AKT2/AKT3/AKT1 inhibits BAD and CDKN1B by phosphorylation.
- BAD inhibits BCL2L1.
- IKBKB/IKBKG phosphorylates NFKBIA.
- MDM2/LOC100396301 inhibits TP53.
- GRB2 activates GAB2 and SOS2/SOS1.
- GAB2 activates PIK3CB group and PTPN11.
- SOS2/SOS1 activates HRAS group (HRAS, KRAS, NRAS, 108591807 [NRAS]).
- HRAS group activates BRAF/RAF1/ARAF.
- BRAF/RAF1/ARAF activates MAP2K1/MAP2K2 by phosphorylation.
- MAP2K1/MAP2K2 activates MAPK1/MAPK3 by phosphorylation.
- STAT5A/STAT5B induces expression of BCL2L1.
- NFKB1/RELA dissociates from NFKBIA.
- CDKN2A has lost its interaction with MDM2/LOC100396301.
- TP53 induces expression of CDKN1A.
- CDKN1A inhibits the complex of CDK4/CDK6 + CCND1/100399312 [CCND1].
- The complex of CDK4/CDK6 + CCND1/100399312 [CCND1] phosphorylates RB1.
- CDKN2A has lost its interaction with the complex of CDK4/CDK6 + CCND1/100399312 [CCND1].
- TP53 has lost its interaction with CDKN1A, GADD45A/GADD45G/GADD45B, BAX, BAK1, DDB2 and POLK.
- E2F1/E2F2/E2F3 dissociates from RB1.
- TGFB1/TGFB2/TGFB3 activates the complex of TGFBR2 + TGFBR1.
- The complex of TGFBR2 + TGFBR1 activates SMAD3 by phosphorylation.
- SMAD4 binds SMAD3.
- MECOM activates the complex of HDAC1/HDAC2/100401228 [HDAC1_2] + CTBP2/CTBP1/LOC100398309.
- MECOM/RUNX1 activates the complex of HDAC1/HDAC2/100401228 [HDAC1_2] + CTBP2/CTBP1/LOC100398309.

## Genes
- PIK3CB (100391655): phosphatidylinositol 4,5-bisphosphate 3-kinase catalytic subunit beta isoform isoform X2 [K00922; EC 2.7.1.153]
- PIK3CD (100398849): phosphatidylinositol 4,5-bisphosphate 3-kinase catalytic subunit delta isoform isoform X1 [K00922; EC 2.7.1.153]
- PIK3CA (100403494): phosphatidylinositol 4,5-bisphosphate 3-kinase catalytic subunit alpha isoform [K00922; EC 2.7.1.153]
- CDK4 (100408304): cyclin-dependent kinase 4 [K02089; EC 2.7.11.22]
- CDK6 (100385604): cyclin-dependent kinase 6 isoform X1 [K02091; EC 2.7.11.22]
- BAD (100412880): bcl2-associated agonist of cell death isoform X2 [K02158]
- BAX (100391322): apoptosis regulator BAX isoform X1 [K02159]
- NFKB1 (100415321): nuclear factor NF-kappa-B p105 subunit isoform X1 [K02580]
- PIK3R1 (100392639): phosphatidylinositol 3-kinase regulatory subunit alpha isoform X2 [K02649]
- PIK3R2 (100406689): phosphatidylinositol 3-kinase regulatory subunit beta [K02649]
- PIK3R3 (100414659): phosphatidylinositol 3-kinase regulatory subunit gamma isoform X2 [K02649]
- HRAS (100406017): GTPase HRas [K02833]
- SOS2 (100410124): son of sevenless homolog 2 isoform X1 [K03099]
- SOS1 (100414931): son of sevenless homolog 1 isoform X1 [K03099]
- POLK (100403269): DNA polymerase kappa isoform X1 [K03511; EC 2.7.7.7]
- GRB2 (100395682): growth factor receptor-bound protein 2 [K04364]
- BRAF (100403091): serine/threonine-protein kinase B-raf isoform X2 [K04365; EC 2.7.11.1]
- RAF1 (100415300): RAF proto-oncogene serine/threonine-protein kinase isoform X1 [K04366; EC 2.7.11.1]
- MAP2K1 (100387394): dual specificity mitogen-activated protein kinase kinase 1 isoform X1 [K04368; EC 2.7.12.2]
- MAP2K2 (100393991): dual specificity mitogen-activated protein kinase kinase 2 [K04369; EC 2.7.12.2]
- MAPK1 (100400700): mitogen-activated protein kinase 1 [K04371; EC 2.7.11.24]
- MAPK3 (100404815): mitogen-activated protein kinase 3 [K04371; EC 2.7.11.24]
- MYC (100407754): myc proto-oncogene protein [K04377]
- TGFBR2 (100404359): TGF-beta receptor type-2 isoform X1 [K04388; EC 2.7.11.30]
- GADD45A (100394399): growth arrest and DNA damage-inducible protein GADD45 alpha isoform X1 [K04402]
- GADD45G (100405303): growth arrest and DNA damage-inducible protein GADD45 gamma [K04402]
- GADD45B (100412572): growth arrest and DNA damage-inducible protein GADD45 beta [K04402]
- CRKL (100390206): crk-like protein [K04438]
- CRK (100399916): adapter molecule crk isoform X1 [K04438]
- TP53 (100415710): cellular tumor antigen p53 isoform X1 [K04451]
- AKT2 (100388080): RAC-beta serine/threonine-protein kinase isoform X1 [K04456; EC 2.7.11.1]
- AKT3 (100399039): RAC-gamma serine/threonine-protein kinase isoform X6 [K04456; EC 2.7.11.1]
- AKT1 (100404447): RAC-alpha serine/threonine-protein kinase isoform X1 [K04456; EC 2.7.11.1]
- MECOM (100403987): histone-lysine N-methyltransferase MECOM isoform X2 [K04462; EC 2.1.1.367]
- LOC100398309 (100398309): C-terminal-binding protein 2 [K04496; EC 1.1.1.428]
- CTBP2 (100402402): C-terminal-binding protein 2 isoform X4 [K04496; EC 1.1.1.428]
- CTBP1 (100412920): C-terminal-binding protein 1 isoform X1 [K04496; EC 1.1.1.428]
- SMAD4 (100409302): mothers against decapentaplegic homolog 4 isoform X1 [K04501]
- 100399312: G1/S-specific cyclin-D1-like [K04503]
- CCND1 (103796419): G1/S-specific cyclin-D1 [K04503]
- BCL2L1 (100401978): bcl-2-like protein 1 [K04570]
- TGFBR1 (100389596): TGF-beta receptor type-1 isoform X2 [K04674; EC 2.7.11.30]
- CBL (100408313): E3 ubiquitin-protein ligase CBL isoform X2 [K04707; EC 2.3.2.27]
- NFKBIA (100402266): NF-kappa-B inhibitor alpha [K04734]
- RELA (100388493): transcription factor p65 isoform X1 [K04735]
- HDAC1 (100399690): histone deacetylase 1 isoform X2 [K06067; EC 3.5.1.98]
- 100401228: LOW QUALITY PROTEIN: histone deacetylase 1-like [K06067; EC 3.5.1.98]
- HDAC2 (100402327): LOW QUALITY PROTEIN: histone deacetylase 2 [K06067; EC 3.5.1.98]
- SHC1 (100390337): SHC-transforming protein 1 isoform X5 [K06279]
- RB1 (100397928): retinoblastoma-associated protein isoform X1 [K06618]
- ABL1 (100398414): tyrosine-protein kinase ABL1 isoform X1 [K06619; EC 2.7.10.2]
- E2F3 (100390235): transcription factor E2F3 isoform X4 [K06620]
- CDKN2A (100394189): cyclin-dependent kinase inhibitor 2A isoform X1 [K06621]
- CDKN1B (100387508): cyclin-dependent kinase inhibitor 1B [K06624]
- CDKN1A (100894215): cyclin-dependent kinase inhibitor 1 [K06625]
- LOC100396301 (100396301): E3 ubiquitin-protein ligase Mdm2-like isoform X1 [K06643; EC 2.3.2.27]
- MDM2 (100415620): E3 ubiquitin-protein ligase Mdm2 isoform X1 [K06643; EC 2.3.2.27]
- IKBKB (100393096): inhibitor of nuclear factor kappa-B kinase subunit beta isoform X2 [K07209; EC 2.7.11.10]
- IKBKG (100390258): NF-kappa-B essential modulator isoform X1 [K07210]
- PTPN11 (100414905): tyrosine-protein phosphatase non-receptor type 11 isoform X3 [K07293; EC 3.1.3.48]
- KRAS (118144179): GTPase KRas isoform X2 [K07827]
- NRAS (100414782): GTPase NRas isoform X2 [K07828]
- 108591807: GTPase NRas-like [K07828]
- GAB2 (100408076): GRB2-associated-binding protein 2 isoform X1 [K08091]
- RUNX1 (100385071): runt-related transcription factor 1 isoform X1 [K08367]
- ARAF (100387961): serine/threonine-protein kinase A-Raf isoform X1 [K08845; EC 2.7.11.1]
- 100393591: breakpoint cluster region protein isoform X2 [K08878; EC 2.7.11.1]
- E2F2 (100414776): transcription factor E2F2 [K09389]
- DDB2 (100390419): DNA damage-binding protein 2 isoform X1 [K10140]
- STAT5A (100388917): signal transducer and activator of transcription 5A isoform X1 [K11223]
- STAT5B (100388552): signal transducer and activator of transcription 5B isoform X1 [K11224]
- TGFB1 (100401979): transforming growth factor beta-1 proprotein isoform X2 [K13375]
- TGFB2 (100390586): transforming growth factor beta-2 proprotein isoform X2 [K13376]
- TGFB3 (100392463): transforming growth factor beta-3 proprotein isoform X1 [K13377]
- BAK1 (100387945): bcl-2 homologous antagonist/killer [K14021]
- SHC2 (100415083): SHC-transforming protein 2 [K17447]
- SHC3 (100402406): SHC-transforming protein 3 isoform X2 [K17448]
- SHC4 (100392220): SHC-transforming protein 4 [K17449]
- E2F1 (100414261): transcription factor E2F1 [K17454]
- SMAD3 (100393808): mothers against decapentaplegic homolog 3 isoform X2 [K23605]
